MapMan bin: Solute transport > carrier-mediated transport > MFS superfamily > OCT family > organic cation transporter (OCT)
Species: Lactuca sativa
Database: MapMan bin assignment (PLAZA 5.0)
Identifier: 24.2.2.3.2
Parent bin: Solute transport > carrier-mediated transport > MFS superfamily > OCT family

Genes assigned to this bin (4):
Lsat_1_v5_gn_9_94921 Lsat_1_v5_gn_7_107700 Lsat_1_v5_gn_7_57100 Lsat_1_v5_gn_7_107740
